Solute transport > carrier-mediated transport > MFS superfamily > molybdate anion transporter (MOT2)
Sequoiadendron giganteum, MapMan bin assignment (PLAZA 5.0)

Identifier: 24.2.2.15
Parent bin: Solute transport > carrier-mediated transport > MFS superfamily

Genes assigned to this bin (2):
- SEGI_20032
- SEGI_40998
